Pathway: Protein processing in endoplasmic reticulum - Mucilaginibacter ginsenosidivorans
KEGG pathway mgin04141
Organism: Mucilaginibacter ginsenosidivorans (Prokaryotes > Bacteria > Bacteroidota > Mucilaginibacter)
Genes are placed on KEGG's reference pathway by orthology. The organism may not use every step.
Class: Genetic Information Processing > Folding, sorting and degradation

Genes
- htpG (FRZ54_16615): molecular chaperone HtpG [K04079]
- FRZ54_17030: Hsp20/alpha crystallin family protein [K13993]
